Organism: Homo sapiens
Evidence: text mining, prediction, high-throughput screens or automatic expansion of pathway diagrams; not curated as such by hand

Text-mined or predicted regulation:
1. JAK2 (Tyrosine-protein kinase JAK2) acts on [this gene product] [Sparser; PMID 30862724]
2. Transcription factors without a cited paper, each regulates transcription of [this gene product]: ARID2, CEBPD, CREB3, ETV4, KLF5, NR2C2, SNAPC4, SP4, SRF, TBP, TGIF2, VDR, ZNF207 [ReMap, DoRothEA confidence D]; CEBPA [ARACNe-GTEx, PAZAR, DoRothEA confidence D]; CTCF [ENCODE-proximal, PAZAR, DoRothEA confidence D]; EGR1, ETS1, FOS, FOXA1, GATA2, GATA3, HNF4A, MITF, SPI1, STAT1, TAL1, TFAP2C [PAZAR, DoRothEA confidence D]; ESR2 [HOCOMOCO, ReMap, DoRothEA confidence C]
3. Phosphorylation at Tyr42 by JAK2 [Sparser; PMID 30862724]

Target: IDH1
Identifier: O75874
Protein name: Isocitrate dehydrogenase [NADP] cytoplasmic